Organism: Sphingobium quisquiliarum P25. Proteins placed by automatic annotation (unreviewed entries).

Member: 5-amino-6-(D-ribitylamino)uracil--L-tyrosine 4-hydroxyphenyl transferase (EC 2.5.1.147); 7,8-didemethyl-8-hydroxy-5-deazariboflavin synthase (EC 4.3.1.32). Genes: L288_17035 (T0GMW9), L288_08700 (T0H7K5)
  5-amino-6-(D-ribitylamino)uracil + L-tyrosine + S-adenosyl-L-methionine = 5-amino-5-(4-hydroxybenzyl)-6-(D-ribitylimino)-5,6-dihydrouracil + 2-iminoacetate + 5'-deoxyadenosine + L-methionine + H(+) [RHEA:55200]
  5-amino-5-(4-hydroxybenzyl)-6-(D-ribitylimino)-5,6-dihydrouracil + S-adenosyl-L-methionine = 7,8-didemethyl-8-hydroxy-5-deazariboflavin + 5'-deoxyadenosine + L-methionine + NH4(+) + H(+) [RHEA:55204]

Pathway: coenzyme F0 biosynthesis (cofactor biosynthesis) in Sphingobium quisquiliarum P25.
